# Lipoic acid metabolism - Sphingomonas hankookensis
KEGG pathway shan00785
Organism: Sphingomonas hankookensis (Prokaryotes > Bacteria > Alphaproteobacteria > Sphingomonas)
Genes are placed on KEGG's reference pathway by orthology. The organism may not use every step.
Class: Metabolism > Metabolism of cofactors and vitamins

## Pyruvate oxidation, pyruvate => acetyl-CoA (module M00307, complete in this genome)
Step 1: Pyruvate + Thiamin diphosphate => 2-(alpha-Hydroxyethyl)thiamine diphosphate. Pyruvate + Thiamin diphosphate <=> 2-(alpha-Hydroxyethyl)thiamine diphosphate + CO2 (R00014, EC 1.2.4.1). Catalysed by pyruvate dehydrogenase E1 component subunit alpha: pdhA (PPZ50_09620); pyruvate dehydrogenase E1 component subunit beta: PPZ50_09625.
Step 2: 2-(alpha-Hydroxyethyl)thiamine diphosphate + Enzyme N6-(lipoyl)lysine <=> [Dihydrolipoyllysine-residue acetyltransferase] S-acetyldihydrolipoyllysine + Thiamin diphosphate (R03270, EC 1.2.4.1). Catalysed by pyruvate dehydrogenase E1 component subunit alpha: pdhA; pyruvate dehydrogenase E1 component subunit beta: PPZ50_09625.
Step 3: [Dihydrolipoyllysine-residue acetyltransferase] S-acetyldihydrolipoyllysine => Acetyl-CoA + Enzyme N6-(dihydrolipoyl)lysine. Acetyl-CoA + Enzyme N6-(dihydrolipoyl)lysine <=> CoA + [Dihydrolipoyllysine-residue acetyltransferase] S-acetyldihydrolipoyllysine (R02569, EC 2.3.1.12). Catalysed by pyruvate dehydrogenase E2 component (dihydrolipoyllysine-residue acetyltransferase): PPZ50_13345.
Alternative to steps 1-3: Pyruvate => Acetyl-CoA. Pyruvate + CoA + NAD+ <=> Acetyl-CoA + CO2 + NADH + H+ (R00209, EC 1.2.1.104). Catalysed by pyruvate dehydrogenase E1 component subunit alpha: pdhA; pyruvate dehydrogenase E1 component subunit beta: PPZ50_09625; dihydrolipoyl dehydrogenase: lpdA (PPZ50_13330), lpdA (PPZ50_01460); pyruvate dehydrogenase E2 component (dihydrolipoyllysine-residue acetyltransferase): PPZ50_13345.
Step 4: Enzyme N6-(dihydrolipoyl)lysine <=> Enzyme N6-(lipoyl)lysine. Enzyme N6-(dihydrolipoyl)lysine + NAD+ <=> Enzyme N6-(lipoyl)lysine + NADH + H+ (R07618, EC 1.8.1.4). Catalysed by dihydrolipoyl dehydrogenase: lpdA.

## Lipoic acid biosynthesis, plants and bacteria, octanoyl-ACP => dihydrolipoyl-E2/H (module M00881, complete in this genome)
Step 1: Octanoyl-[acp] => [Lipoyl-carrier protein E2]-N6-octanoyl-L-lysine. Octanoyl-[acp] + Lipoyl-carrier protein E2 <=> [Lipoyl-carrier protein E2]-N6-octanoyl-L-lysine + Acyl-carrier protein (R12427, EC 2.3.1.181). Catalysed by lipoyl(octanoyl) transferase: lipB (PPZ50_08900).
Step 2: [Lipoyl-carrier protein E2]-N6-octanoyl-L-lysine => Enzyme N6-(dihydrolipoyl)lysine. [Lipoyl-carrier protein E2]-N6-octanoyl-L-lysine + [Fe-S] cluster scaffold protein carrying a [4Fe-4S]2+ cluster + 2 S-Adenosyl-L-methionine + 2 Reduced [2Fe-2S] ferredoxin + 8 H+ <=> Enzyme N6-(dihydrolipoyl)lysine + [Fe-S] cluster scaffold protein + 2 Hydrogen sulfide + 4 Fe2+ + 2 L-Methionine + 2 5'-Deoxyadenosine + 2 Oxidized [2Fe-2S] ferredoxin (R12423, EC 2.8.1.8). Catalysed by lipoyl synthase: lipA (PPZ50_10660).
Step 3: From the substrate of step 1: Octanoyl-[acp] => [Glycine cleavage system H]-N6-octanoyl-L-lysine. Octanoyl-[acp] + Glycine cleavage system H <=> [Glycine cleavage system H]-N6-octanoyl-L-lysine + Acyl-carrier protein (R12428, EC 2.3.1.181). Catalysed by lipoyl(octanoyl) transferase: lipB.
Step 4: [Glycine cleavage system H]-N6-octanoyl-L-lysine => Dihydrolipoylprotein. [Glycine cleavage system H]-N6-octanoyl-L-lysine + [Fe-S] cluster scaffold protein carrying a [4Fe-4S]2+ cluster + 2 S-Adenosyl-L-methionine + 2 Reduced [2Fe-2S] ferredoxin + 8 H+ <=> Dihydrolipoylprotein + [Fe-S] cluster scaffold protein + 2 Hydrogen sulfide + 4 Fe2+ + 2 L-Methionine + 2 5'-Deoxyadenosine + 2 Oxidized [2Fe-2S] ferredoxin (R12424, EC 2.8.1.8). Catalysed by lipoyl synthase: lipA.

## Glycine cleavage system (module M00621, complete in this genome)
Step 1: Glycine + Lipoylprotein <=> [Protein]-S8-aminomethyldihydrolipoyllysine + CO2 (R03425, EC 1.4.4.2). Catalysed by glycine cleavage system P protein (glycine dehydrogenase) subunit 1: gcvPA (PPZ50_06505); glycine cleavage system P protein (glycine dehydrogenase) subunit 2: gcvPB (PPZ50_06510).
Step 2: [Protein]-S8-aminomethyldihydrolipoyllysine + Tetrahydrofolate <=> Dihydrolipoylprotein + 5,10-Methylenetetrahydrofolate + Ammonia (R04125, EC 2.1.2.10). Catalysed by glycine cleavage system T protein (aminomethyltransferase): gcvT (PPZ50_06495).
Step 3: Dihydrolipoylprotein <=> Lipoylprotein. Dihydrolipoylprotein + NAD+ <=> Lipoylprotein + NADH + H+ (R03815, EC 1.8.1.4). Catalysed by dihydrolipoyl dehydrogenase: lpdA.
Step 4: From the substrate of step 2: Glycine + Tetrahydrofolate => Ammonia + 5,10-Methylenetetrahydrofolate. Glycine + Tetrahydrofolate + NAD+ <=> 5,10-Methylenetetrahydrofolate + Ammonia + CO2 + NADH + H+ (R01221, EC 1.4.1.27). Catalysed by glycine cleavage system P protein (glycine dehydrogenase) subunit 1: gcvPA; glycine cleavage system P protein (glycine dehydrogenase) subunit 2: gcvPB; dihydrolipoyl dehydrogenase: lpdA; glycine cleavage system T protein (aminomethyltransferase): gcvT; glycine cleavage system H protein: gcvH (PPZ50_06500).

## Further reactions
Links Enzyme N6-(dihydrolipoyl)lysine + 2-Methylpropanoyl-CoA and [Dihydrolipoyllysine-residue (2-methylpropanoyl)transferase] S-(2-methylpropanoyl)dihydrolipoyllysine. 2-Methylpropanoyl-CoA + Enzyme N6-(dihydrolipoyl)lysine <=> CoA + [Dihydrolipoyllysine-residue (2-methylpropanoyl)transferase] S-(2-methylpropanoyl)dihydrolipoyllysine (R02662, EC 2.3.1.168). Catalysed by 2-oxoisovalerate dehydrogenase E2 component (dihydrolipoyl transacylase): PPZ50_07820.
Links Enzyme N6-(dihydrolipoyl)lysine + (S)-2-Methylbutanoyl-CoA and [Dihydrolipoyllysine-residue (2-methylpropanoyl)transferase] S-(2-methylbutanoyl)dihydrolipoyllysine. (S)-2-Methylbutanoyl-CoA + Enzyme N6-(dihydrolipoyl)lysine <=> CoA + [Dihydrolipoyllysine-residue (2-methylpropanoyl)transferase] S-(2-methylbutanoyl)dihydrolipoyllysine (R03174, EC 2.3.1.168). Catalysed by 2-oxoisovalerate dehydrogenase E2 component (dihydrolipoyl transacylase): PPZ50_07820.
Links Enzyme N6-(dihydrolipoyl)lysine + 3-Methylbutanoyl-CoA and [Dihydrolipoyllysine-residue (2-methylpropanoyl)transferase] S-(3-methylbutanoyl)dihydrolipoyllysine. 3-Methylbutanoyl-CoA + Enzyme N6-(dihydrolipoyl)lysine <=> CoA + [Dihydrolipoyllysine-residue (2-methylpropanoyl)transferase] S-(3-methylbutanoyl)dihydrolipoyllysine (R04097, EC 2.3.1.168). Catalysed by 2-oxoisovalerate dehydrogenase E2 component (dihydrolipoyl transacylase): PPZ50_07820.
2-Oxoglutarate + Thiamin diphosphate => 3-Carboxy-1-hydroxypropyl-ThPP. 2-Oxoglutarate + Thiamin diphosphate <=> 3-Carboxy-1-hydroxypropyl-ThPP + CO2 (R00621, EC 1.2.4.2). Catalysed by 2-oxoglutarate dehydrogenase E1 component: PPZ50_01445.
3-Carboxy-1-hydroxypropyl-ThPP + Enzyme N6-(lipoyl)lysine <=> [Dihydrolipoyllysine-residue succinyltransferase] S-succinyldihydrolipoyllysine + Thiamin diphosphate (R03316, EC 1.2.4.2). Catalysed by 2-oxoglutarate dehydrogenase E1 component: PPZ50_01445.
Links Thiamin diphosphate + 3-Methyl-2-oxobutanoic acid and 2-Methyl-1-hydroxypropyl-ThPP. 3-Methyl-2-oxobutanoic acid + Thiamin diphosphate <=> 2-Methyl-1-hydroxypropyl-ThPP + CO2 (R07599, EC 1.2.4.4). Catalysed by 2-oxoisovalerate dehydrogenase E1 component subunit alpha: PPZ50_07810; 2-oxoisovalerate dehydrogenase E1 component subunit beta: PPZ50_07815.
Links 2-Methyl-1-hydroxypropyl-ThPP + Enzyme N6-(lipoyl)lysine and Thiamin diphosphate + [Dihydrolipoyllysine-residue (2-methylpropanoyl)transferase] S-(2-methylpropanoyl)dihydrolipoyllysine. 2-Methyl-1-hydroxypropyl-ThPP + Enzyme N6-(lipoyl)lysine <=> [Dihydrolipoyllysine-residue (2-methylpropanoyl)transferase] S-(2-methylpropanoyl)dihydrolipoyllysine + Thiamin diphosphate (R07600, EC 1.2.4.4). Catalysed by 2-oxoisovalerate dehydrogenase E1 component subunit alpha: PPZ50_07810; 2-oxoisovalerate dehydrogenase E1 component subunit beta: PPZ50_07815.
Links Thiamin diphosphate + 4-Methyl-2-oxopentanoate and 3-Methyl-1-hydroxybutyl-ThPP. 4-Methyl-2-oxopentanoate + Thiamin diphosphate <=> 3-Methyl-1-hydroxybutyl-ThPP + CO2 (R07601, EC 1.2.4.4). Catalysed by 2-oxoisovalerate dehydrogenase E1 component subunit alpha: PPZ50_07810; 2-oxoisovalerate dehydrogenase E1 component subunit beta: PPZ50_07815.
Links 3-Methyl-1-hydroxybutyl-ThPP + Enzyme N6-(lipoyl)lysine and Thiamin diphosphate + [Dihydrolipoyllysine-residue (2-methylpropanoyl)transferase] S-(3-methylbutanoyl)dihydrolipoyllysine. 3-Methyl-1-hydroxybutyl-ThPP + Enzyme N6-(lipoyl)lysine <=> [Dihydrolipoyllysine-residue (2-methylpropanoyl)transferase] S-(3-methylbutanoyl)dihydrolipoyllysine + Thiamin diphosphate (R07602, EC 1.2.4.4). Catalysed by 2-oxoisovalerate dehydrogenase E1 component subunit alpha: PPZ50_07810; 2-oxoisovalerate dehydrogenase E1 component subunit beta: PPZ50_07815.
Links Thiamin diphosphate + (S)-3-Methyl-2-oxopentanoic acid and 2-Methyl-1-hydroxybutyl-ThPP. (S)-3-Methyl-2-oxopentanoic acid + Thiamin diphosphate <=> 2-Methyl-1-hydroxybutyl-ThPP + CO2 (R07603, EC 1.2.4.4). Catalysed by 2-oxoisovalerate dehydrogenase E1 component subunit alpha: PPZ50_07810; 2-oxoisovalerate dehydrogenase E1 component subunit beta: PPZ50_07815.
Links 2-Methyl-1-hydroxybutyl-ThPP + Enzyme N6-(lipoyl)lysine and Thiamin diphosphate + [Dihydrolipoyllysine-residue (2-methylpropanoyl)transferase] S-(2-methylbutanoyl)dihydrolipoyllysine. 2-Methyl-1-hydroxybutyl-ThPP + Enzyme N6-(lipoyl)lysine <=> [Dihydrolipoyllysine-residue (2-methylpropanoyl)transferase] S-(2-methylbutanoyl)dihydrolipoyllysine + Thiamin diphosphate (R07604, EC 1.2.4.4). Catalysed by 2-oxoisovalerate dehydrogenase E1 component subunit alpha: PPZ50_07810; 2-oxoisovalerate dehydrogenase E1 component subunit beta: PPZ50_07815.
[Dihydrolipoyllysine-residue succinyltransferase] S-glutaryldihydrolipoyllysine => Enzyme N6-(dihydrolipoyl)lysine + Glutaryl-CoA. Glutaryl-CoA + Enzyme N6-(dihydrolipoyl)lysine <=> CoA + [Dihydrolipoyllysine-residue succinyltransferase] S-glutaryldihydrolipoyllysine (R02571, EC 2.3.1.61). Catalysed by 2-oxoglutarate dehydrogenase E2 component (dihydrolipoamide succinyltransferase): odhB (PPZ50_01450).
[Dihydrolipoyllysine-residue succinyltransferase] S-succinyldihydrolipoyllysine => Succinyl-CoA + Enzyme N6-(dihydrolipoyl)lysine. Succinyl-CoA + Enzyme N6-(dihydrolipoyl)lysine <=> CoA + [Dihydrolipoyllysine-residue succinyltransferase] S-succinyldihydrolipoyllysine (R02570, EC 2.3.1.61). Catalysed by 2-oxoglutarate dehydrogenase E2 component (dihydrolipoamide succinyltransferase): odhB.

## Modules complete in this genome
Glycine cleavage system (M00621)
Pyruvate oxidation, pyruvate => acetyl-CoA (M00307)
Lipoic acid biosynthesis, plants and bacteria, octanoyl-ACP => dihydrolipoyl-E2/H (M00881)
